Chorismate biosynthesis in Paramagnetospirillum marisnigri

Class: Metabolic intermediate biosynthesis. Proteins placed by automatic annotation (unreviewed entries).

Sub-pathway: chorismate from D-erythrose 4-phosphate and phosphoenolpyruvate
Step 2 of 7: 3-dehydroquinate synthase (EC 4.2.3.4). Genes: aroB (A6A04_19945, A0A178MIZ9)
  7-phospho-2-dehydro-3-deoxy-D-arabino-heptonate = 3-dehydroquinate + phosphate [RHEA:21968]
Step 3 of 7: 3-dehydroquinate dehydratase (EC 4.2.1.10). Genes: aroQ (A6A04_16835, A0A178MQ62)
  3-dehydroquinate = 3-dehydroshikimate + H2O [RHEA:21096]
Step 4 of 7: shikimate dehydrogenase (NADP(+)) (EC 1.1.1.25). Genes: aroE (A6A04_02790, A0A178MNY4)
  shikimate + NADP(+) = 3-dehydroshikimate + NADPH + H(+) [RHEA:17737]
Step 5 of 7: shikimate kinase (EC 2.7.1.71). Genes: aroK (A6A04_19950, A0A178MJG3), aroK (A6A04_00705, A0A178MS76)
  shikimate + ATP = 3-phosphoshikimate + ADP + H(+) [RHEA:13121]
Step 6 of 7: 3-phosphoshikimate 1-carboxyvinyltransferase (EC 2.5.1.19). Genes: aroA (A6A04_11500, A0A178MXK9)
  3-phosphoshikimate + phosphoenolpyruvate = 5-O-(1-carboxyvinyl)-3-phosphoshikimate + phosphate [RHEA:21256]
Step 7 of 7: chorismate synthase (EC 4.2.3.5). Genes: aroC (A6A04_09750, A0A178M5Z5)
  5-O-(1-carboxyvinyl)-3-phosphoshikimate = chorismate + phosphate [RHEA:21020]
